A KEGG organism pathway
Organism: Candidatus Fluviicola riflensis (Prokaryotes > Bacteria > Bacteroidota > Fluviicola)
The steps and any description are KEGG's general ones. This genome's genes are matched to them by orthology.

## Reaction sequence 1
1. L-Ornithine <=> L-Glutamate 5-semialdehyde. L-Ornithine + 2-Oxoglutarate <=> L-Glutamate 5-semialdehyde + L-Glutamate (R00667, EC 2.6.1.13). Catalysed by ornithine--oxo-acid transaminase: rocD (CHH17_10480).
2. L-Glutamate 5-semialdehyde <=> (S)-1-Pyrroline-5-carboxylate. L-Glutamate 5-semialdehyde <=> (S)-1-Pyrroline-5-carboxylate + H2O (R03314). Non-enzymatic.
3. (S)-1-Pyrroline-5-carboxylate <=> L-Proline. L-Proline + NAD+ <=> (S)-1-Pyrroline-5-carboxylate + NADH + H+ (R01248, EC 1.5.1.2). Catalysed by pyrroline-5-carboxylate reductase: proC (CHH17_08225). Alternatively: L-Proline + NADP+ <=> (S)-1-Pyrroline-5-carboxylate + NADPH + H+ (R01251, EC 1.5.1.2). Catalysed by pyrroline-5-carboxylate reductase: proC.
4. L-Proline => (S)-1-Pyrroline-5-carboxylate. L-Proline + Quinone <=> (S)-1-Pyrroline-5-carboxylate + Hydroquinone (R01253, EC 1.5.5.2). Catalysed by proline dehydrogenase: CHH17_05315.

## Reaction sequence 2 (genes listed for only part of it)
1. L-Arginine => Agmatine. L-Arginine <=> Agmatine + CO2 (R00566, EC 4.1.1.19). Catalysed by arginine decarboxylase: CHH17_00845.
2. Agmatine => Putrescine. Agmatine + H2O <=> Putrescine + Urea (R01157, EC 3.5.3.11). Catalysed by agmatinase: CHH17_07440.
3. New starting compound: S-Adenosyl-L-methionine => S-Adenosylmethioninamine. Reaction R00178. No gene is listed for this step.
4. S-Adenosylmethioninamine + Putrescine => Spermidine. S-Adenosylmethioninamine + Putrescine <=> 5'-Methylthioadenosine + Spermidine (R01920, EC 2.5.1.16). Catalysed by spermidine synthase: CHH17_07445.

## Further reactions
* N4-Acetylaminobutanal => 4-Acetamidobutanoate. N4-Acetylaminobutanal + NAD+ + H2O <=> 4-Acetamidobutanoate + NADH + H+ (R05050, EC 1.2.1.3). Catalysed by aldehyde dehydrogenase (NAD+): CHH17_00720.
* L-Glutamate 5-semialdehyde => L-Glutamate. L-Glutamate 5-semialdehyde + NADP+ + H2O <=> L-Glutamate + NADPH + H+ (R13148, EC 1.2.1.88). Catalysed by 1-pyrroline-5-carboxylate dehydrogenase: pruA (CHH17_03410).
* L-Arginine => L-Ornithine. L-Arginine + H2O <=> L-Ornithine + Urea (R00551, EC 3.5.3.1). Catalysed by arginase: CHH17_11900.
* 4-Aminobutyraldehyde => 4-Aminobutanoate. 4-Aminobutyraldehyde + NADP+ + H2O <=> 4-Aminobutanoate + NADPH + H+ (R01986, EC 1.2.1.3). Catalysed by aldehyde dehydrogenase (NAD+): CHH17_00720.
* 4-Aminobutyraldehyde => 4-Aminobutanoate. 4-Aminobutyraldehyde + NAD+ + H2O <=> 4-Aminobutanoate + NADH + H+ (R02549, EC 1.2.1.3). Catalysed by aldehyde dehydrogenase (NAD+): CHH17_00720.
* Putrescine => N-Acetylputrescine. Acetyl-CoA + Putrescine <=> CoA + N-Acetylputrescine (R01154, EC 2.3.1.57). Catalysed by diamine N-acetyltransferase: CHH17_08640.
* L-Glutamate 5-semialdehyde => L-Glutamate. L-Glutamate 5-semialdehyde + NAD+ + H2O <=> L-Glutamate + NADH + H+ (R00245, EC 1.2.1.88). Catalysed by 1-pyrroline-5-carboxylate dehydrogenase: pruA.
* (S)-1-Pyrroline-5-carboxylate => L-Glutamate. (S)-1-Pyrroline-5-carboxylate + NAD+ + 2 H2O <=> L-Glutamate + NADH + H+ (R00707, EC 1.2.1.88). Catalysed by 1-pyrroline-5-carboxylate dehydrogenase: pruA.
* L-1-Pyrroline-3-hydroxy-5-carboxylate => Hydroxyproline. Hydroxyproline + NAD+ <=> L-1-Pyrroline-3-hydroxy-5-carboxylate + NADH + H+ (R03291, EC 1.5.1.2). Catalysed by pyrroline-5-carboxylate reductase: proC.
* L-1-Pyrroline-3-hydroxy-5-carboxylate => Hydroxyproline. Hydroxyproline + NADP+ <=> L-1-Pyrroline-3-hydroxy-5-carboxylate + NADPH + H+ (R03293, EC 1.5.1.2). Catalysed by pyrroline-5-carboxylate reductase: proC.
* L-4-Hydroxyglutamate semialdehyde => L-erythro-4-Hydroxyglutamate. L-erythro-4-Hydroxyglutamate + NADH + H+ <=> L-4-Hydroxyglutamate semialdehyde + NAD+ + H2O (R05051, EC 1.2.1.88). Catalysed by 1-pyrroline-5-carboxylate dehydrogenase: pruA.
* L-erythro-4-Hydroxyglutamate => (4R)-4-Hydroxy-2-oxoglutarate. L-erythro-4-Hydroxyglutamate + 2-Oxoglutarate <=> (4R)-4-Hydroxy-2-oxoglutarate + L-Glutamate (R05052, EC 2.6.1.1). Catalysed by aspartate aminotransferase: CHH17_05655, CHH17_07030, CHH17_13440.
* L-1-Pyrroline-3-hydroxy-5-carboxylate => L-erythro-4-Hydroxyglutamate. L-1-Pyrroline-3-hydroxy-5-carboxylate + NAD+ + 2 H2O <=> L-erythro-4-Hydroxyglutamate + NADH + H+ (R04444, EC 1.2.1.88). Catalysed by 1-pyrroline-5-carboxylate dehydrogenase: pruA.
* L-1-Pyrroline-3-hydroxy-5-carboxylate => L-erythro-4-Hydroxyglutamate. L-1-Pyrroline-3-hydroxy-5-carboxylate + NADP+ + 2 H2O <=> L-erythro-4-Hydroxyglutamate + NADPH + H+ (R04445, EC 1.2.1.88). Catalysed by 1-pyrroline-5-carboxylate dehydrogenase: pruA.

Name of this pathway: Arginine and proline metabolism - Candidatus Fluviicola riflensis
KEGG pathway flu00330
Class: Metabolism > Amino acid metabolism

## Modules complete in this genome
* Proline degradation, proline => glutamate (M00970)
* Proline metabolism (M00972)
